Organism: Punica granatum
Source: MapMan bin assignment (PLAZA 5.0)

Genes assigned to this bin (1):
- PGR042G3611

MapMan bin: Lipid metabolism > lipid droplet-associated activities > associated factor (LDIP)
Identifier: 5.9.6
Parent bin: Lipid metabolism > lipid droplet-associated activities
